Pathway: Propanoate metabolism - Drosophila willistoni
KEGG pathway dwi00640
Organism: Drosophila willistoni (Eukaryotes > Animals > Insects > Diptera)
Derived from the reference map by orthology, which does not show that the pathway is active here.
Class: Metabolism > Carbohydrate metabolism

Malonate semialdehyde pathway, propanoyl-CoA => acetyl-CoA (module M00013, complete in this genome):
1) Propanoyl-CoA <=> Propenoyl-CoA. Electron-transferring flavoprotein + Propanoyl-CoA <=> Reduced electron-transferring flavoprotein + Propenoyl-CoA (R04432, EC 1.3.8.1). Catalysed by butyryl-CoA dehydrogenase: 6647707, Arc42 (6649488). Alternatively: Propanoyl-CoA + Oxygen <=> Propenoyl-CoA + Hydrogen peroxide (R12356, EC 1.3.3.6). Catalysed by acyl-CoA oxidase: Acox57D-p (6638296), Acox57D-d (6638297), 6641521, Acox3 (6642574), 6648431, ACOX1 (6652311).
2) Propenoyl-CoA <=> 3-Hydroxypropionyl-CoA. 3-Hydroxypropionyl-CoA <=> Propenoyl-CoA + H2O (R03045, EC 4.2.1.17). Catalysed by enoyl-CoA hydratase: Echs1 (6646026); enoyl-CoA hydratase / long-chain 3-hydroxyacyl-CoA dehydrogenase: Mtpalpha (6641563).
3) 3-Hydroxypropionyl-CoA => 3-Hydroxypropanoate. 3-Hydroxypropanoate + CoA <=> 3-Hydroxypropionyl-CoA + H2O (R03158, EC 3.1.2.4). Catalysed by 3-hydroxyisobutyryl-CoA hydrolase: Hibch (6647699).
4) 3-Hydroxypropanoate <=> 3-Oxopropanoate. 3-Hydroxypropanoate + NAD+ <=> 3-Oxopropanoate + NADH + H+ (R01608, EC 1.1.1.59). Catalysed by 3-hydroxyisobutyrate/3-hydroxypropionate dehydrogenase: 6651391.
5) 3-Oxopropanoate => Acetyl-CoA. 3-Oxopropanoate + CoA + NAD+ <=> Acetyl-CoA + CO2 + NADH + H+ (R00705, EC 1.2.1.18, 1.2.1.27). Catalysed by malonate-semialdehyde dehydrogenase (acetylating) / methylmalonate-semialdehyde dehydrogenase: 6649008. Alternatively: 3-Oxopropanoate + CoA + NADP+ <=> Acetyl-CoA + CO2 + NADPH + H+ (R00706, EC 1.2.1.18). Catalysed by malonate-semialdehyde dehydrogenase (acetylating) / methylmalonate-semialdehyde dehydrogenase: 6649008.

Further reactions:
Propanoyl-CoA <=> Propionyladenylate. Propionyladenylate + CoA <=> AMP + Propanoyl-CoA (R00926, EC 6.2.1.1, 6.2.1.17). Catalysed by acetyl-CoA synthetase: AcCoAS (6645775); propionyl-CoA synthetase: 6649440.
Propionyladenylate <=> Propanoate. ATP + Propanoate <=> Diphosphate + Propionyladenylate (R01354, EC 6.2.1.1, 6.2.1.17). Catalysed by acetyl-CoA synthetase: AcCoAS; propionyl-CoA synthetase: 6649440.
Thiamin diphosphate + 2-Oxobutanoate => 2-(alpha-Hydroxypropyl)thiamine diphosphate. 2-Oxobutanoate + Thiamin diphosphate <=> 2-(alpha-Hydroxypropyl)thiamine diphosphate + CO2 (R10996, EC 1.2.4.4). Catalysed by 2-oxoisovalerate dehydrogenase E1 component subunit alpha: BckdhA (6647904); 2-oxoisovalerate dehydrogenase E1 component subunit beta: 124461120, 124461121, 26529542, 6652703.
2-(alpha-Hydroxypropyl)thiamine diphosphate + Enzyme N6-(lipoyl)lysine <=> Enzyme N6-(S-propyldihydrolipoyl)lysine + Thiamin diphosphate (R10997, EC 1.2.4.4). Catalysed by 2-oxoisovalerate dehydrogenase E1 component subunit alpha: BckdhA; 2-oxoisovalerate dehydrogenase E1 component subunit beta: 124461120, 124461121, 26529542, 6652703.
Enzyme N6-(S-propyldihydrolipoyl)lysine => Enzyme N6-(dihydrolipoyl)lysine + Propanoyl-CoA. Propanoyl-CoA + Enzyme N6-(dihydrolipoyl)lysine <=> CoA + Enzyme N6-(S-propyldihydrolipoyl)lysine (R10998, EC 2.3.1.168). Catalysed by 2-oxoisovalerate dehydrogenase E2 component (dihydrolipoyl transacylase): Dbct (6644568).
Enzyme N6-(dihydrolipoyl)lysine => Enzyme N6-(lipoyl)lysine. Enzyme N6-(dihydrolipoyl)lysine + NAD+ <=> Enzyme N6-(lipoyl)lysine + NADH + H+ (R07618, EC 1.8.1.4). Catalysed by dihydrolipoyl dehydrogenase: 6645678.
beta-Alanine <=> 3-Oxopropanoate. beta-Alanine + 2-Oxoglutarate <=> 3-Oxopropanoate + L-Glutamate (R00908, EC 2.6.1.19). Catalysed by 4-aminobutyrate aminotransferase / (S)-3-amino-2-methylpropionate transaminase: Gabat (6642939).
Acetyl-CoA => Malonyl-CoA. ATP + Acetyl-CoA + HCO3- <=> ADP + Orthophosphate + Malonyl-CoA (R00742, EC 6.4.1.2). Catalysed by acetyl-CoA carboxylase / biotin carboxylase 1: ACC (6640032).
(S)-Methylmalonate semialdehyde => Propanoyl-CoA. (S)-Methylmalonate semialdehyde + CoA + NAD+ <=> Propanoyl-CoA + CO2 + NADH + H+ (R00935, EC 1.2.1.27). Catalysed by malonate-semialdehyde dehydrogenase (acetylating) / methylmalonate-semialdehyde dehydrogenase: 6649008.
Succinate <=> Succinyl-CoA. GTP + Succinate + CoA <=> GDP + Orthophosphate + Succinyl-CoA (R00432, EC 6.2.1.4). Catalysed by succinyl-CoA synthetase alpha subunit: Scsalpha2 (6644711), Scsalpha1 (6645837); succinyl-CoA synthetase beta subunit: ScsbetaG (6638804), ScsbetaA (6647421).
2-Hydroxybutanoic acid <=> 2-Oxobutanoate. 2-Hydroxybutanoic acid + NAD+ <=> 2-Oxobutanoate + NADH + H+ (R01000, EC 1.1.1.27). Catalysed by L-lactate dehydrogenase: 6638782, 6640743.

Modules complete in this genome:
Malonate semialdehyde pathway, propanoyl-CoA => acetyl-CoA (M00013)
